L-lysine degradation via saccharopine pathway in Rosistilla carotiformis

Class: Amino-acid degradation. Proteins placed by automatic annotation (unreviewed entries).

Sub-pathway: glutaryl-CoA from L-lysine
Step 6 of 6: dihydrolipoyllysine-residue succinyltransferase (EC 2.3.1.61). Genes: sucB (Poly24_28990, A0A518JUF6)
  N(6)-[(R)-dihydrolipoyl]-L-lysyl-[protein] + succinyl-CoA = N(6)-[(R)-S(8)-succinyldihydrolipoyl]-L-lysyl-[protein] + CoA [RHEA:15213]
